Pyrimidine salvage in Aristophania vespae DM15PD

Genome GCF_022459015.1 (Alphaproteobacteria); 3 of 11 orthologous groups present.

- Upp, Uracil phosphoribosyltransferase (COG0035; EC 2.4.2.9): DM15PD_RS02780 (WP_160618938.1, 210 aa)
  UMP + diphosphate = 5-phospho-alpha-D-ribose 1-diphosphate + uracil
- NrdB, Ribonucleotide reductase beta subunit (COG0208; EC 1.17.4.1): DM15PD_RS01300 (WP_160618708.1, 340 aa)
  a 2'-deoxyribonucleoside 5'-diphosphate + [thioredoxin]-disulfide + H2O = a ribonucleoside 5'-diphosphate + [thioredoxin]-dithiol
- NrdA, Ribonucleotide reductase alpha subunit (COG0209; EC 1.17.4.1): DM15PD_RS01305 (WP_272915840.1, 637 aa)
  a 2'-deoxyribonucleoside 5'-diphosphate + [thioredoxin]-disulfide + H2O = a ribonucleoside 5'-diphosphate + [thioredoxin]-dithiol
Not found in this genome: Cdd (COG0295), SsnA (COG0402), PyrR (COG2065), Udk (COG0572), DeoA (COG0213), Tdk (COG1435), Udp (COG2820), URH1 (COG1957)
